4-aminobutanoate degradation in Charadrius vociferus

Class: Amino-acid degradation. Proteins placed by automatic annotation (unreviewed entries).

Member: succinate-semialdehyde dehydrogenase (NAD(+)) (EC 1.2.1.24); succinate-semialdehyde dehydrogenase [NAD(P)(+)] (EC 1.2.1.16). Genes: N301_00842 (A0A0A0AKR8)
  succinate semialdehyde + NAD(+) + H2O = succinate + NADH + 2 H(+) [RHEA:13217]
